A KEGG organism pathway
Organism: Rickettsia canadensis CA410 (Prokaryotes > Bacteria > Alphaproteobacteria > Rickettsia)
Genes are placed on KEGG's reference pathway by orthology. The organism may not use every step.

Reactions:
* Ammonia => L-Glutamine. ATP + L-Glutamate + Ammonia <=> ADP + Orthophosphate + L-Glutamine (R00253, EC 6.3.1.2). Catalysed by glutamine synthetase: RCA_02625.
* L-Glutamate <=> Ammonia. L-Glutamate + NAD+ + H2O <=> 2-Oxoglutarate + Ammonia + NADH + H+ (R00243, EC 1.4.1.2). Catalysed by glutamate dehydrogenase: RCA_04495.

This pathway is Nitrogen metabolism - Rickettsia canadensis CA410.
KEGG pathway rcc00910
Class: Metabolism > Energy metabolism

The biological process of the nitrogen cycle is a complex interplay among different microorganisms catalyzing different reactions, where nitrogen is found in various oxidation states ranging from +5 in nitrate to -3 in ammonia. The core nitrogen cycle involves four reduction pathways and two oxidation pathways. Nitrogen fixation is the process of reducing atmospheric molecular nitrogen to ammonia, a biologically useful reduced form incorporated into amino acids and other vital compounds. The ability of fixing atmospheric nitrogen by the nitrogenase enzyme complex is present in restricted prokaryotes (diazotrophs). The other reduction pathways are assimilatory nitrate reduction and dissimilatory nitrate reduction both for conversion to ammonia, and denitrification. Denitrification is a respiration in which nitrate or nitrite is reduced as a terminal electron acceptor under low oxygen or anoxic conditions, producing gaseous nitrogen compounds (N2, NO and N2O) to the atmosphere. The two oxidation pathways are nitrification and anaerobic ammonium oxidation (anammox). Nitrification is the oxidation of ammonia (NH3) with oxygen into nitrite followed by the oxidation of nitrite into nitrate. The first step is performed by ammonia-oxidizing microorganisms (e.g., Nitrosomonas and Nitrosococcus) and the second step by nitrite-oxidizing microorganisms (e.g., Nitrobacter). Anammox is a biochemical process of oxidizing ammonium (NH4+) into dinitrogen gas (N2) using nitrite as an electron acceptor. It occurs in the anammoxosome, a membrane bound compartment inside the cytoplasm, of anammox bacteria (e.g., Planctomycetes).
